ORUFI09G05110 targets
Oryza rufipogon, PlantRegMap

Method: promoter scan with the factor's binding motif, no further support

Genes with the motif in their promoter (361):
ORUFI01G27270, ORUFI02G02960, ORUFI07G20560, ORUFI12G04350, ORUFI01G01260, ORUFI01G45630, ORUFI09G15720, ORUFI06G08610, ORUFI05G06550, ORUFI02G12660, ORUFI11G02470, EPlORUG00000002628, ORUFI02G11360, ORUFI02G11370, ORUFI08G15290, ORUFI03G40640, ORUFI08G24210, ORUFI08G24160, ORUFI10G07070, ORUFI01G19990, ORUFI11G10100, ORUFI01G47080, ORUFI09G19770, ORUFI07G25350, ORUFI01G15900,
ORUFI02G28890, ORUFI06G21760, ORUFI03G04130, ORUFI01G11640, ORUFI06G00800, EPlORUG00000001437, EPlORUG00000000719, ORUFI09G16420, ORUFI07G12590, ORUFI08G11120, EPlORUG00000000411, ORUFI02G27660, ORUFI05G21220, ORUFI09G03900, ORUFI03G12530, ORUFI08G26420, ORUFI06G12530, ORUFI02G38710, ORUFI02G21220, ORUFI04G02870, ORUFI08G13110, ORUFI08G24220, EPlORUG00000003023, EPlORUG00000002594, ORUFI01G47450,
ORUFI02G21830, ORUFI01G43750, ORUFI09G12650, ORUFI12G18270, ORUFI07G02310, ORUFI06G07980, ORUFI10G12910, ORUFI03G30460, ORUFI12G10240, ORUFI05G09070, ORUFI08G24280, ORUFI03G08400, ORUFI05G20340, ORUFI05G13210, ORUFI03G22010, ORUFI02G12380, ORUFI10G13010, ORUFI05G00530, ORUFI01G48630, EPlORUG00000001101, ORUFI01G00830, ORUFI02G08060, EPlORUG00000000490, ORUFI06G20950, ORUFI03G00770,
ORUFI05G03330, ORUFI02G26520, ORUFI08G18470, ORUFI02G20960, ORUFI07G11310, ORUFI02G26030, ORUFI03G18380, ORUFI03G34910, ORUFI04G31580, ORUFI12G20370, ORUFI08G10870, ORUFI11G02620, ORUFI01G35150, ORUFI04G06450, ORUFI03G35350, ORUFI07G26260, ORUFI11G21470, ORUFI01G40040, ORUFI06G03040, ORUFI09G07640, ORUFI08G18630, ORUFI01G23400, ORUFI12G04740, ORUFI03G02170, ORUFI02G36010,
EPlORUG00000001761, EPlORUG00000000189, ORUFI10G18110, ORUFI02G17840, ORUFI03G26510, ORUFI01G06410, ORUFI11G16390, ORUFI01G20610, ORUFI06G00550, ORUFI07G05480, ORUFI02G03810, ORUFI05G05490, ORUFI01G23330, ORUFI04G16190, ORUFI02G17000, ORUFI03G24310, ORUFI02G05390, ORUFI02G07340, ORUFI08G20150, ORUFI03G42380, ORUFI03G19830, ORUFI09G07960, ORUFI01G18570, ORUFI01G40140, ORUFI08G13500,
ORUFI03G35390, ORUFI05G24230, ORUFI02G20900, ORUFI02G27180, ORUFI11G21840, ORUFI02G15680, ORUFI09G18690, ORUFI10G09270, ORUFI10G20450, ORUFI12G18510, ORUFI05G24320, ORUFI11G24270, ORUFI07G01420, ORUFI11G19070, ORUFI04G01820, ORUFI04G00400, ORUFI11G23550, ORUFI04G18140, ORUFI03G21730, ORUFI09G11040, ORUFI03G29470, ORUFI05G11760, ORUFI02G08770, ORUFI07G01720, ORUFI01G05770,
ORUFI04G20310, EPlORUG00000002639, ORUFI03G09540, ORUFI04G15920, ORUFI03G14020, ORUFI05G12700, ORUFI07G03640, ORUFI02G37670, ORUFI06G26910, ORUFI02G14960, ORUFI07G00410, EPlORUG00000000706, ORUFI10G19940, ORUFI04G26270, ORUFI03G06140, EPlORUG00000000162, ORUFI07G08850, ORUFI07G18780, ORUFI06G00210, ORUFI10G03230, ORUFI05G24300, ORUFI01G33010, ORUFI03G35380, ORUFI02G21200, ORUFI01G24060,
ORUFI01G26920, ORUFI04G24040, ORUFI12G22360, ORUFI02G18500, ORUFI12G20810, ORUFI12G19610, ORUFI03G35230, ORUFI05G23800, ORUFI03G07840, ORUFI10G14390, ORUFI02G22690, EPlORUG00000001346, ORUFI12G17740, ORUFI01G23170, ORUFI07G11430, ORUFI01G01120, ORUFI05G11800, ORUFI01G42230, ORUFI11G21880, ORUFI03G23080, EPlORUG00000000321, ORUFI09G07950, EPlORUG00000002885, ORUFI01G04640, ORUFI12G09750,
ORUFI03G01040, ORUFI05G04430, ORUFI02G38720, ORUFI04G02410, EPlORUG00000000522, ORUFI02G38210, ORUFI11G04460, ORUFI11G00580, ORUFI08G20620, ORUFI09G08660, ORUFI04G08690, ORUFI08G01880, EPlORUG00000001534, ORUFI07G17950, ORUFI04G12010, ORUFI03G19740, ORUFI02G06310, ORUFI09G11050, ORUFI02G01910, ORUFI06G11280, ORUFI08G21120, ORUFI12G18400, ORUFI07G14960, ORUFI02G01000, ORUFI12G01580,
ORUFI01G16110, EPlORUG00000002359, ORUFI01G30760, ORUFI06G18070, ORUFI02G33980, ORUFI10G03720, ORUFI11G01590, ORUFI05G00620, ORUFI08G09810, EPlORUG00000002938, ORUFI05G06500, ORUFI01G25570, ORUFI06G29740, ORUFI05G29700, ORUFI03G20520, ORUFI05G23940, ORUFI01G34350, ORUFI10G03410, ORUFI02G01300, ORUFI02G39260, ORUFI02G14150, ORUFI10G04340, ORUFI02G02240, EPlORUG00000000810, ORUFI06G22140,
ORUFI03G28650, ORUFI06G18770, ORUFI10G07460, EPlORUG00000000412, ORUFI07G06060, ORUFI11G01520, ORUFI02G01350, ORUFI06G03080, ORUFI12G09690, ORUFI03G40520, EPlORUG00000000413, ORUFI07G15320, ORUFI03G39360, ORUFI06G23430, ORUFI06G26980, ORUFI02G02230, ORUFI06G17010, ORUFI01G08690, ORUFI01G25870, ORUFI12G02280, ORUFI11G12310, ORUFI01G23970, ORUFI04G25630, ORUFI04G13900, ORUFI10G17020,
ORUFI05G10640, ORUFI02G33860, ORUFI09G07730, ORUFI01G16420, ORUFI09G17840, ORUFI07G22270, ORUFI03G41990, ORUFI03G27450, ORUFI02G20600, ORUFI01G27320, ORUFI08G07530, ORUFI02G04880, ORUFI09G04840, EPlORUG00000000403, ORUFI10G08940, ORUFI03G03070, ORUFI03G42000, ORUFI05G26010, ORUFI02G01960, ORUFI02G29150, ORUFI08G09680, EPlORUG00000003102, ORUFI01G08580, ORUFI11G01510, ORUFI01G43830,
ORUFI05G19890, ORUFI11G14950, ORUFI07G01230, ORUFI03G40710, ORUFI03G15310, ORUFI08G26210, ORUFI01G11490, ORUFI08G18480, ORUFI10G02500, ORUFI11G03860, ORUFI02G38410, ORUFI10G20360, ORUFI01G35130, ORUFI11G18700, ORUFI11G20970, ORUFI10G09000, ORUFI08G01160, ORUFI07G00420, ORUFI09G15710, EPlORUG00000002286, ORUFI06G08440, EPlORUG00000001928, ORUFI12G08020, ORUFI08G24850, ORUFI05G23370,
ORUFI02G07860, ORUFI12G01590, ORUFI05G00120, ORUFI02G24980, ORUFI09G00430, EPlORUG00000002742, ORUFI07G08330, ORUFI01G14690, ORUFI02G02420, ORUFI05G18680, ORUFI02G22330, ORUFI07G00040, ORUFI11G18530, ORUFI02G01570, ORUFI02G37960, ORUFI12G11150, ORUFI04G20780, ORUFI04G05140, ORUFI02G19400, EPlORUG00000002918, ORUFI07G00790, ORUFI07G19940, ORUFI06G19200, ORUFI04G11600, ORUFI01G45000,
ORUFI07G03960, ORUFI02G04500, ORUFI06G28220, ORUFI12G14780, ORUFI01G45740, ORUFI03G22830, ORUFI06G10390, ORUFI02G24670, ORUFI09G17480, ORUFI06G20760, EPlORUG00000002894
